CTP biosynthesis via salvage pathway in Drosophila simulans

Class: Pyrimidine metabolism. Proteins placed by automatic annotation (unreviewed entries).

Sub-pathway: CTP from cytidine
Step 1 of 3: uridine/cytidine kinase (EC 2.7.1.48). Genes: Dsim\GD11264 (Dsim_GD11264, B4QAS9)
  uridine + ATP = UMP + ADP + H(+) [RHEA:16825]
  cytidine + ATP = CMP + ADP + H(+) [RHEA:24674]
Step 1 of 3: uridine/cytidine kinase (EC 2.7.1.48). Genes: Dsim\GD21086 (Dsim_GD21086, B4QT38)
  cytidine + ATP = CMP + ADP + H(+) [RHEA:24674]
  uridine + ATP = UMP + ADP + H(+) [RHEA:16825]
